(7Z,10Z,13Z)-hexadecatrienoate biosynthesis

Organism: Sorghum bicolor
Source: SorghumBicolorCyc table of 20230103 (computationally predicted pathway/genome database)

Identifier: PWY-7590
Pathway class: Polyunsaturated Fatty Acid Biosynthesis
Evidence in the reference record: computational

Summary (from the reference record of this pathway):
Plants that accumulate (7Z,10Z,13Z)-hexadeca-7,10,13-trienoate are termed 16:3 plants and include Brassica napus (rape), Spinacia oleracea (spinach), and Arabidopsis thaliana. In these plants, (7Z,10Z,13Z)-hexadeca-7,10,13-trienoate is the second-most-abundant fatty acid after α-linolenate, and can comprise up to 30% of the total fatty acid [PMID 3741384]. This polyunsaturated fatty acid is confined to the sn-2 position of monogalactosyldiacylglycerol (MGDG) and is a functional component of thylakoid membranes. (7Z,10Z,13Z)-Hexadecatrienoate is produced from palmitate which is incorporated into the lipid in a three-step desaturation pathway. The three desaturation reactions are catalyzed sequentially by ADS3, FAD6 [PMID 15377388], and FAD7 [PMID 8226956] or FAD8 [PMID 12232435].

Reactions in order:
1. a [glycerolipid]-palmitate + dioxygen + 2 reduced ferredoxin [iron-sulfur] cluster + 2 H+ => a [glycerolipid]-(7Z)-hexadecenoate + 2 H2O + 2 oxidized ferredoxin [iron-sulfur] cluster (EC 1.14.19.42; RXN-16048)
   no enzyme is linked to this step in the database
2. a [glycerolipid]-(7Z)-hexadecenoate + 2 reduced ferredoxin [iron-sulfur] cluster + dioxygen + 2 H+ => a [glycerolipid]-(7Z,10Z)-hexadecadienoate + 2 oxidized ferredoxin [iron-sulfur] cluster + 2 H2O (EC 1.14.19.23; RXN-16047)
   no enzyme is linked to this step in the database
3. a [glycerolipid]-(7Z,10Z)-hexadecadienoate + dioxygen + 2 reduced ferredoxin [iron-sulfur] cluster + 2 H+ => a [glycerolipid]-(7Z,10Z,13Z)-hexadecatrienoate + 2 H2O + 2 oxidized ferredoxin [iron-sulfur] cluster (EC 1.14.19.35; RXN-16049)
   enzyme: (7Z,10Z)-hexadecadienoyl-lipid 13-desaturase, encoded by Sobic.001G407600, Sobic.002G430100

Genes (2): Sobic.001G407600, Sobic.002G430100
